# Solute transport > primary active transport > P-type ATPase superfamily > P4 family > phospholipid flippase complex

Organism: Musa acuminata
Source: MapMan bin assignment (PLAZA 5.0)

Solute transport > primary active transport > P-type ATPase superfamily > P4 family > phospholipid flippase complex > P4-type ATPase component ALA (23):
Ma08_g22280, Ma07_g13420, Ma07_g17810, Ma09_g04940, Ma04_g38370, Ma10_g21210, Ma05_g30110, Ma07_g09000, Ma03_g32250, Ma08_g32180, Ma06_g02680, Ma05_g07390, Ma10_g20280, Ma06_g33900, Ma02_g21310, Ma10_g01720, Ma04_g38380, Ma06_g10750, Ma03_g09330, Ma04_g38390, Ma06_g33910, Ma01_g13990, Ma09_g17180

Solute transport > primary active transport > P-type ATPase superfamily > P4 family > phospholipid flippase complex > regulatory component ALIS (5):
Ma02_g13300, Ma04_g35940, Ma06_g21490, Ma07_g01140, Ma11_g23970

Identifier: 24.1.2.4.1
Parent bin: Solute transport > primary active transport > P-type ATPase superfamily > P4 family
Child terms with annotated genes: Solute transport > primary active transport > P-type ATPase superfamily > P4 family > phospholipid flippase complex > P4-type ATPase component ALA (23); Solute transport > primary active transport > P-type ATPase superfamily > P4 family > phospholipid flippase complex > regulatory component ALIS (5)
